Organism: Cellulomonas fimi. Proteins placed by automatic annotation (unreviewed entries).

Sub-pathway: phenylpyruvate from prephenate
Step 1 of 1: prephenate dehydratase (EC 4.2.1.51). Genes: pheA (HIR71_12975, A0A7Y0QIP7)
  prephenate + H(+) = 3-phenylpyruvate + CO2 + H2O [RHEA:21648]

Pathway: L-phenylalanine biosynthesis (amino-acid biosynthesis) in Cellulomonas fimi.
